L-proline biosynthesis in Schleiferilactobacillus perolens DSM 12744

Class: Amino-acid biosynthesis. Proteins placed by automatic annotation (unreviewed entries).

Sub-pathway: L-glutamate 5-semialdehyde from L-glutamate
Step 1 of 2: glutamate 5-kinase (EC 2.7.2.11). Genes: proB (FD09_GL000702, A0A0R1MTH3)
  L-glutamate + ATP = L-glutamyl 5-phosphate + ADP [RHEA:14877]
Step 2 of 2: glutamate-5-semialdehyde dehydrogenase (EC 1.2.1.41). Genes: proA (FD09_GL000701, A0A0R1N0W8)
  L-glutamate 5-semialdehyde + phosphate + NADP(+) = L-glutamyl 5-phosphate + NADPH + H(+) [RHEA:19541]

Sub-pathway: L-proline from L-glutamate 5-semialdehyde
Step 1 of 1: pyrroline-5-carboxylate reductase (EC 1.5.1.2). Genes: proC (FD09_GL003072, A0A0R1N499)
  L-proline + NAD(+) = (S)-1-pyrroline-5-carboxylate + NADH + 2 H(+) [RHEA:14105]
  L-proline + NADP(+) = (S)-1-pyrroline-5-carboxylate + NADPH + 2 H(+) [RHEA:14109]
